Tetrahydrofolate biosynthesis in Paenilisteria rustica

Class: Cofactor biosynthesis. Proteins placed by automatic annotation (unreviewed entries).

Sub-pathway: 2-amino-4-hydroxy-6-hydroxymethyl-7,8-dihydropteridine diphosphate from 7,8-dihydroneopterin triphosphate
Step 3 of 4: dihydroneopterin aldolase (EC 4.1.2.25). Genes: folB (HPK16_10865, A0A7W1T7G4)
  7,8-dihydroneopterin = 6-hydroxymethyl-7,8-dihydropterin + glycolaldehyde [RHEA:10540]
Step 4 of 4: 2-amino-4-hydroxy-6-hydroxymethyldihydropteridine diphosphokinase (EC 2.7.6.3). Genes: folK (HPK16_10870, A0A7W1T7I9)
  6-hydroxymethyl-7,8-dihydropterin + ATP = (7,8-dihydropterin-6-yl)methyl diphosphate + AMP + H(+) [RHEA:11412]

Sub-pathway: 7,8-dihydrofolate from 2-amino-4-hydroxy-6-hydroxymethyl-7,8-dihydropteridine diphosphate and 4-aminobenzoate
Step 1 of 2: dihydropteroate synthase (EC 2.5.1.15). Genes: folP (HPK16_10860, A0A7W1T7F5)
  (7,8-dihydropterin-6-yl)methyl diphosphate + 4-aminobenzoate = 7,8-dihydropteroate + diphosphate [RHEA:19949]

Sub-pathway: 5,6,7,8-tetrahydrofolate from 7,8-dihydrofolate
Step 1 of 1: dihydrofolate reductase (EC 1.5.1.3). Genes: HPK16_01625 (A0A7W1T3Z0)
  (6S)-5,6,7,8-tetrahydrofolate + NADP(+) = 7,8-dihydrofolate + NADPH + H(+) [RHEA:15009]
